One subsystem of EMBL GEMs Micromonospora cremea DSM 45599, a genome-scale metabolic model of Micromonospora cremea DSM 45599: 8 reactions and 1 gene.
The model file names no subsystems; reactions are grouped by the subsystem or pathway that their identifiers have in BiGG, VMH, KEGG or MetaCyc, so a group may be only a fragment of its pathway.

- (R)-3-Hydroxydecanoyl-[acyl-carrier protein] + Coenzyme A <-> Acyl carrier protein + (R)-Hydroxydecanoyl-CoA in the cytosol. 3 Hydroxyacyl ACPCoA Transacylase, no gene assigned.
- (R)-3-Hydroxydodecanoyl-[acyl-carrier protein] + Coenzyme A <-> Acyl carrier protein + (R)-3-Hydroxydodecanoyl-CoA in the cytosol. 3 Hydroxyacyl ACPCoA Transacylase, no gene assigned.
- (R)-3-Hydroxytetradecanoyl-[acyl-carrier protein] + Coenzyme A <-> Acyl carrier protein + (R)-3-hydroxytetradecanoyl-coa in the cytosol. 3 Hydroxyacyl ACPCoA Transacylase, no gene assigned.
- (R)-3-Hydroxyoctanoyl-[acyl-carrier protein] + Coenzyme A <-> Acyl carrier protein + (R)-Hydroxyoctanoyl-CoA in the cytosol. 3 Hydroxyacyl ACPCoA Transacylase, no gene assigned.
- 3-Oxooctanoyl-CoA + H+ + Nicotinamide adenine dinucleotide phosphate - reduced <-> Nicotinamide adenine dinucleotide phosphate + (R)-Hydroxyoctanoyl-CoA in the cytosol. 3R  3 Hydroxyacyl CoANADP oxidoreductase (EC 1.1.1.36), encoded by WP_074318908.1.
- 3-Oxotetradecanoyl-CoA + H+ + Nicotinamide adenine dinucleotide phosphate - reduced <-> Nicotinamide adenine dinucleotide phosphate + (R)-3-hydroxytetradecanoyl-coa in the cytosol. 3R  3 Hydroxyacyl CoANADP oxidoreductase (EC 1.1.1.36), encoded by WP_074318908.1.
- 3-Oxododecanoyl-CoA + H+ + Nicotinamide adenine dinucleotide phosphate - reduced <-> Nicotinamide adenine dinucleotide phosphate + (R)-3-Hydroxydodecanoyl-CoA in the cytosol. R  Hydroxyacyl CoANADP oxidoreductase, encoded by WP_074318908.1.
- 3-Oxodecanoyl-CoA + H+ + Nicotinamide adenine dinucleotide phosphate - reduced <-> Nicotinamide adenine dinucleotide phosphate + (R)-Hydroxydecanoyl-CoA in the cytosol. 3R  3 Hydroxyacyl CoANADP oxidoreductase (EC 1.1.1.36), encoded by WP_074318908.1.

Subsystem: PHAs Metabolism